Glycine biosynthesis in Actinomadura luteofluorescens

Class: Amino-acid biosynthesis. Proteins placed by automatic annotation (unreviewed entries).

Sub-pathway: glycine from L-serine
Step 1 of 1: glycine hydroxymethyltransferase (EC 2.1.2.1). Genes: glyA (BJY14_000232, A0A7Y9EAQ1), glyA (BJY14_005833, A0A7Y9EMN7)
  (6R)-5,10-methylene-5,6,7,8-tetrahydrofolate + glycine + H2O = (6S)-5,6,7,8-tetrahydrofolate + L-serine [RHEA:15481]
